Organism: Halomonas beimenensis. Proteins placed by automatic annotation (unreviewed entries).

Sub-pathway: FAD from FMN
Step 1 of 1: FAD synthase (EC 2.7.7.2); riboflavin kinase (EC 2.7.1.26). Genes: ribF (BEI_3339, A0A291PBP3)
  FMN + ATP + H(+) = FAD + diphosphate [RHEA:17237]
  riboflavin + ATP = FMN + ADP + H(+) [RHEA:14357]

Pathway: FAD biosynthesis (cofactor biosynthesis) in Halomonas beimenensis.
